thiamine diphosphate biosynthesis IV (eukaryotes)

Organism: Physcomitrella patens
Source: MossCyc enzyme list, placed on PMN pathways by enzyme name (computationally predicted pathway/genome database)

Reaction steps:
1. 4-methyl-5-(2-phosphooxyethyl)thiazole + 4-amino-2-methyl-5-(diphosphooxymethyl)pyrimidine + H+ => thiamine phosphate + diphosphate (EC 2.5.1.3; THI-P-SYN-RXN)
   enzyme: thiamine phosphate synthase, encoded by Pp3c2_25680, Pp3c1_39340, Pp3c1_31360
2. thiamine phosphate + H2O => thiamine + phosphate (EC 3.1.3.100; RXNQT-4191)
   no enzyme is linked to this step in the database
3. thiamine + ATP => H+ + thiamine diphosphate + AMP (EC 2.7.6.2; THIAMIN-PYROPHOSPHOKINASE-RXN)
   enzyme: thiamine pyrophosphokinase, encoded by Pp3c26_15150, Pp3c4_27720, Pp3c12_9090, Pp3c3_27400, Pp3c6_16000

Genes (8): Pp3c2_25680, Pp3c1_39340, Pp3c1_31360, Pp3c26_15150, Pp3c4_27720, Pp3c12_9090, Pp3c3_27400, Pp3c6_16000

Identifier: PWY-6908
Synonyms: thiamin diphosphate biosynthesis IV (eukaryotes); vitamin B1 biosynthesis IV (eukaryotes); thiamine diphosphate biosynthesis (plants)
Pathway class: Thiamine Diphosphate Biosynthesis
Part of: superpathway of thiamine diphosphate biosynthesis III (eukaryotes)
Linked pathways: 4-amino-2-methyl-5-(diphosphooxymethyl)pyrimidine -> 4-amino-2-methyl-5-diphosphomethylpyrimidine biosynthesis II; 4-methyl-5-(2-phosphooxyethyl)thiazole -> thiazole biosynthesis III (eukaryotes)
Evidence in the reference record: computational

Summary (from the reference record of this pathway):
General Background Thiamine diphosphate, also known as vitamin B1, is known to play a fundamental role in energy metabolism. It is an essential cofactor for a variety of enzymes such as transketolase, pyruvate dehydrogenase, pyruvate decarboxylase, and α-ketoglutarate dehydrogenase [PMID 15326535]. Its discovery followed from the original early research on the anti-beriberi factor found in rice bran. Beriberi, a neurological disease, was particularly prevalent in Asia, where the refining of rice resulted in the removal of the thiamine-containing husk. Thiamine is synthesized de novo by microorganisms, plants and some lower eukaryotes (e.g. Plasmodium), but not by higher eukaryotes, which must obtain it through their diet. About This Pathway Thiamine biosynthesis is composed of the separate formation of the pyrimidine and thiazole moieties, which are subsequently coupled to form thiamine phosphate (see thiamine diphosphate biosynthesis II (Bacillus)). This pathway describes the last part of the thiamine biosynthesis pathway in Staphylococcus aureus - the coupling of the two moieties of thiamine, the thiazole and the pyrimidine, forming thiamine phosphate, and its phosphorylation to the biologically active form, thiamine diphosphate. While most bacteria achieve this phosphorylation in a single step, catalyzed by thiamine monophosphate kinase (thiL) (see thiamine diphosphate biosynthesis II (Bacillus)), eukaryotes lack that enzyme and instead utilize a pathway where thiamine phosphate is first dephosphorylated to thiamine, which is then diphosphorylated to thiamine diphosphate (see superpathway of thiamine diphosphate biosynthesis III (eukaryotes)) [PMID 19888457]. The first step in this pathway is catalyzed in Arabidopsis by the TH1 gene product, a multifunctional, chloroplast-localized protein capable of catalyzing several sequential steps in thiamine (vitamin B1) biosynthesis [PMID 17174261, 16666289]. The next step, Thiamine phosphate phosphatase, has been detected in partially purified Arabidopsis extracts, and was associated with a low molecular weight (~10 kD) protein [PMID 16666289]. However, the exact identity of this enzyme is still not known. The last step in the pathway is catalyzed in Arabidopsis by two similar cytosolic proteins, TPK1 and TPK2 [PMID 17611796]. The subcellular compartmentalization of thiamine biosynthesis is a subject of on-going investigation. While the Arabidopsis proteins TH1, ThiC, and TH1, which catalyze the early parts of the pathway, all localize to the chloroplasts [PMID 18048325, 18332905, 17174261, 11575719], the downstream TPK1 and TPK2 enzymes are both cytosolic in Arabidopsis [PMID 17611796], suggesting that intermediates in the vitamin B1 biosynthesis pathway may need to be transported out of organelles for TPP synthesis to be completed.
